Dopamine biosynthesis in Xiphorhynchus elegans

Class: Catecholamine biosynthesis. Proteins placed by automatic annotation (unreviewed entries).

Other members. Genes: Th_0 (XIPELE_R11730, A0A7L3P0U2)
